Urea degradation in Corynebacterium falsenii

Class: Nitrogen metabolism. Proteins placed by automatic annotation (unreviewed entries).

Sub-pathway: CO(2) and NH(3) from urea (urease route)
Step 1 of 1: urease (EC 3.5.1.5). Genes: ureB (D3M95_09860, A0A418Q554), ureC (D3M95_09865, A0A418Q556)
  urea + 2 H2O + H(+) = hydrogencarbonate + 2 NH4(+) [RHEA:20557]
